Gut microbiome atlas model msp_0972: Folate biosynthesis
Organism: unclassified Prevotellaceae (metagenomic species pangenome msp_0972)
12 reactions.
The model file names no subsystems; reactions are grouped by the subsystem or pathway that their identifiers have in BiGG, VMH, KEGG or MetaCyc, so a group may be only a fragment of its pathway.

1. GTP 7,8-8,9-dihydrolase, EC 3.5.4.16
   H2O + GTP => Formamidopyrimidine nucleoside triphosphate  (cytosol)

2. Formamidopyrimidine nucleoside triphosphate 7,8-8,9-dihydrolase, EC 3.5.4.16
   H2O + Formamidopyrimidine nucleoside triphosphate <=> Formate + H+ + 2,5-Diaminopyrimidine nucleoside triphosphate  (cytosol)

3. GTP 7,8-8,9-dihydrolase, EC 3.5.4.16, 6.-.-.-
   2,5-Diaminopyrimidine nucleoside triphosphate <=> 2,5-Diamino-6-(5'-triphosphoryl-3',4'-trihydroxy-2'-oxopentyl)- amino-4-oxopyrimidine  (cytosol)

4. 2-Amino-4-hydroxy-6-(erythro-1,2,3-trihydroxypropyl), EC 3.5.4.16
   2,5-Diamino-6-(5'-triphosphoryl-3',4'-trihydroxy-2'-oxopentyl)- amino-4-oxopyrimidine => H2O + 7,8-Dihydroneopterin 3'-triphosphate  (cytosol)

5. 2-Amino-4-hydroxy-6-(erythro-1,2,3-trihydroxypropyl), EC 4.2.3.12
   7,8-Dihydroneopterin 3'-triphosphate <=> H+ + Triphosphate + 6-Pyruvoyltetrahydropterin  (cytosol)

6. 2-Amino-4-hydroxy-6-(erythro-1,2,3-trihydroxypropyl), EC 3.1.3.1
   3 H2O + 7,8-Dihydroneopterin 3'-triphosphate => 3 Phosphate + 3 H+ + Dihydroneopterin  (cytosol)

7. 2-Amino-4-hydroxy-6-(D-erythro-1,2,3-trihydroxypropyl)-7,8-, EC 4.1.2.25
   Dihydroneopterin <=> Glycolaldehyde + 6-hydroxymethyl dihydropterin  (cytosol)

8. 2-Amino-4-hydroxy-6-hydroxymethyl-7,8-dihydropteridine:4-, EC 2.5.1.15
   ABEE + 6-hydroxymethyl dihydropterin => H2O + Dihydropteroate  (cytosol)

9. 7,8-dihydropteroate:L-glutamate ligase (ADP-forming), EC 6.3.2.12, 6.3.2.17
   ATP + L-Glutamate + Dihydropteroate => ADP + Phosphate + H+ + Dihydrofolate  (cytosol)

10. ATP:2-amino-4-hydroxy-6-hydroxymethyl-7,8-dihydropteridine, EC 2.7.6.3
   ATP + 6-hydroxymethyl dihydropterin => AMP + 2-Amino-4-hydroxy-6-hydroxymethyl-7-8-dihydropteridinediphosphate  (cytosol)

11. 2-Amino-4-hydroxy-6-hydroxymethyl-7,8-dihydropteridine-, EC 2.5.1.15
   ABEE + 2-Amino-4-hydroxy-6-hydroxymethyl-7-8-dihydropteridinediphosphate => PPi + Dihydropteroate  (cytosol)

12. Tetrahydrofolate:L-glutamate gamma-ligase (ADP-forming), EC 6.3.2.17
   ATP + L-Glutamate + Tetrahydrofolate => ADP + Phosphate + H+ + THF-L-glutamate  (cytosol)